# O-Antigen nucleotide sugar biosynthesis - Mercenaria mercenaria (northern quahog)
KEGG pathway mmer00541
Organism: Mercenaria mercenaria (northern quahog) (Eukaryotes > Animals > other Protostomes > Mollusks)
Derived from the reference map by orthology, which does not show that the pathway is active here.
Class: Metabolism > Glycan biosynthesis and metabolism

[Reactions]
- UDP-glucose => UDP-glucuronate. UDP-glucose + H2O + 2 NAD+ <=> UDP-glucuronate + 2 NADH + 2 H+ (R00286, EC 1.1.1.22). Catalysed by UDPglucose 6-dehydrogenase: 123556677.
- N-Acetyl-D-mannosamine 6-phosphate <=> N-Acetylneuraminate 9-phosphate. N-Acetylneuraminate 9-phosphate + Orthophosphate <=> N-Acetyl-D-mannosamine 6-phosphate + Phosphoenolpyruvate + H2O (R04435, EC 2.5.1.56, 2.5.1.57). Catalysed by sialic acid synthase: 123559815.
- D-Mannose 6-phosphate => 3-Deoxy-D-glycero-D-galacto-non-2-ulopyranosonate 9-phosphate. Phosphoenolpyruvate + D-Mannose 6-phosphate + H2O <=> 3-Deoxy-D-glycero-D-galacto-non-2-ulopyranosonate 9-phosphate + Orthophosphate (R11439, EC 2.5.1.132). Catalysed by sialic acid synthase: 123559815.
- GDP-mannose => GDP-4-dehydro-6-deoxy-D-mannose. GDP-mannose <=> GDP-4-dehydro-6-deoxy-D-mannose + H2O (R00888, EC 4.2.1.47). Catalysed by GDPmannose 4,6-dehydratase: 128557871.
- D-Glucose 1-phosphate <=> UDP-glucose. UTP + D-Glucose 1-phosphate <=> Diphosphate + UDP-glucose (R00289, EC 2.7.7.9). Catalysed by UTP--glucose-1-phosphate uridylyltransferase: 123532889.
- N-Acetyl-alpha-D-glucosamine 1-phosphate => UDP-N-acetyl-alpha-D-glucosamine. UTP + N-Acetyl-alpha-D-glucosamine 1-phosphate <=> Diphosphate + UDP-N-acetyl-alpha-D-glucosamine (R00416, EC 2.7.7.23). Catalysed by UDP-N-acetylglucosamine/UDP-N-acetylgalactosamine diphosphorylase: 123536766.
